One subsystem of EMBL GEMs Cryobacterium arcticum PAMC 27867, a genome-scale metabolic model of Cryobacterium arcticum PAMC 27867: 3 reactions and 2 genes.
The model file names no subsystems; reactions are grouped by the subsystem or pathway that their identifiers have in BiGG, VMH, KEGG or MetaCyc, so a group may be only a fragment of its pathway.

reaction | equation | compartment | EC | gene rule | PMID
HSDx | L-Homoserine + NAD+ ⇌ L-Aspartate 4-semialdehyde + H+ + NADH | cytosol | 1.1.1.3 | WP_066593627.1 | -
L-allo-Threonine Aldolase | L-Allo-threonine → Acetaldehyde + Glycine | cytosol | 4.1.2.5 | WP_084021283.1 | -
Threonine aldolase | L-Threonine → Acetaldehyde + Glycine | cytosol | 4.1.2.5 | WP_084021283.1 | -

Genes: WP_066593627.1, WP_084021283.1

Subsystem: Glycine, serine, alanine, and threonine metabolism